Pathway: Histidine metabolism - Marinobacter salinus
KEGG pathway msq00340
Organism: Marinobacter salinus (Prokaryotes > Bacteria > other Gammaproteobacteria > Marinobacter)
The steps and any description are KEGG's general ones. This genome's genes are matched to them by orthology.
Class: Metabolism > Amino acid metabolism

Histidine biosynthesis, PRPP => histidine (module M00026, complete in this genome):
1) 5-Phospho-alpha-D-ribose 1-diphosphate <=> 1-(5-Phospho-D-ribosyl)-ATP. 1-(5-Phospho-D-ribosyl)-ATP + Diphosphate <=> ATP + 5-Phospho-alpha-D-ribose 1-diphosphate (R01071, EC 2.4.2.17). Catalysed by ATP phosphoribosyltransferase: BKP64_02275; ATP phosphoribosyltransferase regulatory subunit: BKP64_01965.
2) 1-(5-Phospho-D-ribosyl)-ATP => Phosphoribosyl-AMP. 1-(5-Phospho-D-ribosyl)-ATP + H2O <=> Phosphoribosyl-AMP + Diphosphate (R04035, EC 3.6.1.31). Catalysed by phosphoribosyl-ATP pyrophosphohydrolase: BKP64_17755.
3) Phosphoribosyl-AMP => 5-(5-Phospho-D-ribosylaminoformimino)-1-(5-phosphoribosyl)-imidazole-4-carboxamide. Phosphoribosyl-AMP + H2O <=> 5-(5-Phospho-D-ribosylaminoformimino)-1-(5-phosphoribosyl)-imidazole-4-carboxamide (R04037, EC 3.5.4.19). Catalysed by phosphoribosyl-AMP cyclohydrolase: hisI (BKP64_17760).
4) 5-(5-Phospho-D-ribosylaminoformimino)-1-(5-phosphoribosyl)-imidazole-4-carboxamide <=> N-(5'-Phospho-D-1'-ribulosylformimino)-5-amino-1-(5''-phospho-D-ribosyl)-4-imidazolecarboxamide (R04640, EC 5.3.1.16). Catalysed by phosphoribosylformimino-5-aminoimidazole carboxamide ribotide isomerase: BKP64_18715.
5) N-(5'-Phospho-D-1'-ribulosylformimino)-5-amino-1-(5''-phospho-D-ribosyl)-4-imidazolecarboxamide => D-erythro-1-(Imidazol-4-yl)glycerol 3-phosphate. N-(5'-Phospho-D-1'-ribulosylformimino)-5-amino-1-(5''-phospho-D-ribosyl)-4-imidazolecarboxamide + L-Glutamine <=> D-erythro-1-(Imidazol-4-yl)glycerol 3-phosphate + 1-(5'-Phosphoribosyl)-5-amino-4-imidazolecarboxamide + L-Glutamate (R04558, EC 4.3.2.10). Catalysed by imidazole glycerol-phosphate synthase subunit HisF: BKP64_18720; imidazole glycerol-phosphate synthase subunit HisH: BKP64_18710.
6) D-erythro-1-(Imidazol-4-yl)glycerol 3-phosphate => 3-(Imidazol-4-yl)-2-oxopropyl phosphate. D-erythro-1-(Imidazol-4-yl)glycerol 3-phosphate <=> 3-(Imidazol-4-yl)-2-oxopropyl phosphate + H2O (R03457, EC 4.2.1.19). Catalysed by imidazoleglycerol-phosphate dehydratase: BKP64_18705.
7) 3-(Imidazol-4-yl)-2-oxopropyl phosphate <=> L-Histidinol phosphate. L-Histidinol phosphate + 2-Oxoglutarate <=> 3-(Imidazol-4-yl)-2-oxopropyl phosphate + L-Glutamate (R03243, EC 2.6.1.9). Catalysed by histidinol-phosphate aminotransferase: BKP64_02285, BKP64_07435.
8) L-Histidinol phosphate => L-Histidinol. Reaction R03013. No gene is listed for this step.
9) L-Histidinol => L-Histidinal. L-Histidinol + NAD+ <=> L-Histidinal + NADH + H+ (R03012, EC 1.1.1.23). Catalysed by histidinol dehydrogenase: BKP64_02280.
10) L-Histidinal => L-Histidine. L-Histidinal + H2O + NAD+ <=> L-Histidine + NADH + H+ (R01163, EC 1.1.1.23). Catalysed by histidinol dehydrogenase: BKP64_02280.

Further reactions:
  Imidazole-4-acetaldehyde => Imidazole-4-acetate. Imidazole-4-acetaldehyde + NAD+ + H2O <=> Imidazole-4-acetate + NADH + H+ (R04065, EC 1.2.1.3). Catalysed by aldehyde dehydrogenase (NAD+): BKP64_14210.

Modules complete in this genome:
  Histidine biosynthesis, PRPP => histidine (M00026)
